Redox homeostasis > controlled reactive oxygen generation > NADPH-oxidase (Rboh)
Oryza brachyantha, MapMan bin assignment (PLAZA 5.0)

Identifier: 10.1.1
Parent bin: Redox homeostasis > controlled reactive oxygen generation

Genes assigned to this bin (9):
LOC102715762, LOC102718495, OB01G38870, OB01G45130, OB05G31080, OB08G24260, OB09G18080, OB11G22280, OB12G21990
